Organism: Allium sativum
Source: MapMan bin assignment (PLAZA 5.0)

Genes assigned to this bin (4):
Asa2G00274, Asa5G04491, Asa0G04192, Asa2G04785

MapMan bin: RNA processing > pre-mRNA splicing > U6-associated LSm accessory ribonucleoprotein complex > component LSm6
Identifier: 16.2.3.6
Parent bin: RNA processing > pre-mRNA splicing > U6-associated LSm accessory ribonucleoprotein complex
